One subsystem of EMBL GEMs Citreicella thiooxidans DSM 10146, a genome-scale metabolic model of Citreicella thiooxidans DSM 10146: 3 reactions and 2 genes.
The model file names no subsystems; reactions are grouped by the subsystem or pathway that their identifiers have in BiGG, VMH, KEGG or MetaCyc, so a group may be only a fragment of its pathway.

1. L-2,3,4,5-tetrahydrodipicolinate N2-acetyltransferase, EC 2.3.1.89
   Acetyl-CoA + H2O + 2,3,4,5-Tetrahydrodipicolinate -> CoA + N-Acetyl-L-2-amino-6-oxopimelate  (cytosol)
   Genes: BLQ77_RS06825 [WP_089957090_1]

2. E N-acetyl-L,L-diaminopimelate aminotransferase, EC 2.6.1.-
   L-Glutamate + N-Acetyl-L-2-amino-6-oxopimelate <-> 2-Oxoglutarate + N6-Acetyl-LL-2,6-diaminoheptanedioate  (cytosol)
   Genes: BLQ77_RS01255 [WP_089954835_1]

3. N-acetyl-L,L-diaminopimelate deacetylase, EC 3.5.1.47
   H2O + N6-Acetyl-LL-2,6-diaminoheptanedioate <-> LL-2,6-Diaminoheptanedioate + Acetate  (cytosol)

Subsystem: Lysine biosynthesis